Pathway: Arrhythmogenic right ventricular cardiomyopathy - Peromyscus leucopus (white-footed mouse)
KEGG pathway pleu05412
Organism: Peromyscus leucopus (white-footed mouse) (Eukaryotes > Animals > Mammals > Rodents)
Projected from a reference pathway through KEGG orthologs, so not all of it need apply to this organism.
Class: Human Diseases > Cardiovascular disease

Arrhythmogenic right ventricular cardiomyopathy (ARVC) is an inherited heart muscle disease that may result in arrhythmia, heart failure, and sudden death. The hallmark pathological findings are progressive myocyte loss and fibrofatty replacement, with a predilection for the right ventricle. A number of genetic studies have identified mutations in various components of the cardiac desmosome that have important roles in the pathogenesis of ARVC. Disruption of desmosomal function by defective proteins might lead to death of myocytes under mechanical stress. The myocardial injury may be accompanied by inflammation. Since regeneration of cardiac myocytes is limited, repair by fibrofatty replacement occurs. Several studies have implicated that desmosome dysfunction results in the delocalization and nuclear translocation of plakoglobin. As a result, competition between plakoglobin and beta-catenin will lead to the inhibition of Wnt/beta-catenin signaling, resulting in a shift from a myocyte fate towards an adipocyte fate of cells. The ryanodine receptor plays a crucial part in electromechanical coupling by control of release of calcium from the sarcoplasmic reticulum into the cytosol. Therefore, defects in this receptor could result in an imbalance of calcium homeostasis that might trigger cell death.

## Interactions and regulation (reference wiring, genes placed by orthology)
Lama2/Lama1 binds Dag1.
Dag1 binds Dag1.
Sspn binds the complex of Sgcd + Sgcg/Sgcz + Sgcb + Sgca/Sgce.
The complex of Sgcd + Sgcg/Sgcz + Sgcb + Sgca/Sgce binds Dag1.
Dmd binds Dag1.
Cav3 binds Nos1.
Nos1 binds the complex of Snta1/Sntb2/Sntb1 + Dtna + Dmd.
Calcium cation activates Ryr2/119087871 [RYR2]/119087872 [RYR2].
Cdh2 binds Cdh2.
Ctnnb1 activates Tcf7 group (Tcf7, Tcf7l1, Tcf7l2, Lef1).
Jup activates Tcf7 group.
114704984 [DSC2] has lost its interaction with 114704984 [DSC2].
Dsg2 has lost its interaction with Dsg2.
114704984 [DSC2] has lost its interaction with Dsg2.
Gja1 binds Gja1.
Dsg2 has lost its interaction with 114704984 [DSC2].

## Genes
Ctnnb1 (114681270): catenin beta-1 isoform X1 [K02105]
Tcf7 (114683055): transcription factor 7 isoform X2 [K02620]
Tcf7l1 (114681591): transcription factor 7-like 1 isoform X1 [K04490]
Tcf7l2 (114697060): transcription factor 7-like 2 isoform X1 [K04491]
Lef1 (114682816): lymphoid enhancer-binding factor 1 isoform X1 [K04492]
Cacna1c (114700762): voltage-dependent L-type calcium channel subunit alpha-1C isoform X8 [K04850]
Cacna1d (114686204): voltage-dependent L-type calcium channel subunit alpha-1D isoform X1 [K04851]
Cacna1f (114701281): voltage-dependent L-type calcium channel subunit alpha-1F [K04853]
Cacna1s (114683299): LOW QUALITY PROTEIN: voltage-dependent L-type calcium channel subunit alpha-1S [K04857]
Cacna2d1 (114687339): voltage-dependent calcium channel subunit alpha-2/delta-1 isoform X3 [K04858]
Cacna2d2 (114710954): LOW QUALITY PROTEIN: voltage-dependent calcium channel subunit alpha-2/delta-2 [K04859]
Cacna2d3 (114702139): voltage-dependent calcium channel subunit alpha-2/delta-3 isoform X1 [K04860]
Cacna2d4 (114700759): voltage-dependent calcium channel subunit alpha-2/delta-4 isoform X1 [K04861]
Cacnb1 (114706913): voltage-dependent L-type calcium channel subunit beta-1 isoform X3 [K04862]
Cacnb2 (114693931): voltage-dependent L-type calcium channel subunit beta-2 isoform X1 [K04863]
Cacnb3 (114708536): voltage-dependent L-type calcium channel subunit beta-3 isoform X1 [K04864]
Cacnb4 (114698446): voltage-dependent L-type calcium channel subunit beta-4 isoform X1 [K04865]
Cacng1 (114690478): voltage-dependent calcium channel gamma-1 subunit [K04866]
Cacng2 (114694218): voltage-dependent calcium channel gamma-2 subunit [K04867]
Cacng3 (114692206): voltage-dependent calcium channel gamma-3 subunit [K04868]
Cacng4 (114690437): voltage-dependent calcium channel gamma-4 subunit [K04869]
Cacng5 (114690438): voltage-dependent calcium channel gamma-5 subunit [K04870]
Cacng6 (114687528): voltage-dependent calcium channel gamma-6 subunit isoform X1 [K04871]
Cacng7 (114687522): voltage-dependent calcium channel gamma-7 subunit [K04872]
Cacng8 (114687520): voltage-dependent calcium channel gamma-8 subunit [K04873]
Ryr2 (114685054): LOW QUALITY PROTEIN: ryanodine receptor 2 [K04962]
119087871: ryanodine receptor 3-like isoform X1 [K04962]
119087872: LOW QUALITY PROTEIN: ryanodine receptor 3-like [K04962]
Lama2 (114698613): laminin subunit alpha-2 isoform X1 [K05637]
Lama1 (114704074): LOW QUALITY PROTEIN: laminin subunit alpha-1 [K05637]
Ctnna2 (114694443): LOW QUALITY PROTEIN: catenin alpha-2 [K05691]
Ctnna3 (114701114): catenin alpha-3 isoform X2 [K05691]
Ctnna1 (114705104): catenin alpha-1 isoform X1 [K05691]
Actg1 (114680598): LOW QUALITY PROTEIN: actin, cytoplasmic 2 [K05692]
114684256: actin, cytoplasmic 2-like [K05692]
Actb (114705499): actin, cytoplasmic 1 [K05692]
Itgb1 (114705780): integrin beta-1 isoform X1 [K05719]
Slc8a2 (114681419): sodium/calcium exchanger 2 [K05849]
Slc8a1 (114686117): LOW QUALITY PROTEIN: sodium/calcium exchanger 1 [K05849]
Slc8a3 (114698733): LOW QUALITY PROTEIN: sodium/calcium exchanger 3 [K05849]
Atp2a1 (114686672): LOW QUALITY PROTEIN: sarcoplasmic/endoplasmic reticulum calcium ATPase 1 [K05853; EC 7.2.2.10]
114694084: P-type Ca2+ transporter type 2A [K05853; EC 7.2.2.10]
Atp2a2 (114704560): sarcoplasmic/endoplasmic reticulum calcium ATPase 2 [K05853; EC 7.2.2.10]
Atp2a3 (114706333): LOW QUALITY PROTEIN: sarcoplasmic/endoplasmic reticulum calcium ATPase 3 [K05853; EC 7.2.2.10]
Dag1 (114705218): dystroglycan [K06265]
Itga2b (114702233): LOW QUALITY PROTEIN: integrin alpha-IIb [K06476]
Itga1 (114703745): integrin alpha-1 [K06480]
Itga2 (114703016): LOW QUALITY PROTEIN: integrin alpha-2 [K06481]
Itga3 (114692904): integrin alpha-3 isoform X1 [K06482]
Itga4 (114703730): integrin alpha-4 [K06483]
Itga5 (114696602): integrin alpha-5 [K06484]
Itga6 (114704479): LOW QUALITY PROTEIN: integrin alpha-6 [K06485]
Itgav (114703598): integrin alpha-V isoform X1 [K06487]
Itgb3 (114702284): integrin beta-3 [K06493]
Itgb4 (114707063): integrin beta-4 isoform X2 [K06525]
Itga7 (114681739): integrin alpha-7 isoform X9 [K06583]
Itga8 (114693946): LOW QUALITY PROTEIN: integrin alpha-8 [K06584]
Itga9 (114682499): integrin alpha-9 [K06585]
Itga10 (114680916): LOW QUALITY PROTEIN: integrin alpha-10 [K06586]
Itga11 (114691660): integrin alpha-11 [K06587]
Itgb5 (114704849): LOW QUALITY PROTEIN: integrin beta-5 [K06588]
Itgb6 (114692435): integrin beta-6 isoform X1 [K06589]
Itgb7 (114696632): integrin beta-7 isoform X1 [K06590]
Itgb8 (114701036): integrin beta-8 [K06591]
Cdh2 (114708629): cadherin-2 [K06736]
Gja1 (114692552): gap junction alpha-1 protein [K07372]
Dsg2 (114704985): desmoglein-2 [K07597]
114704984: desmocollin-2 isoform X1 [K07601]
Des (114709309): desmin [K07610]
Jup (114687697): junction plakoglobin [K10056]
Dmd (114701667): dystrophin isoform X2 [K10366]
Dsp (114710563): desmoplakin isoform X1 [K10381]
Sgcd (114706377): delta-sarcoglycan [K12563]
Sgcg (114693822): gamma-sarcoglycan [K12564]
Sgca (114692898): alpha-sarcoglycan [K12565]
Sgcb (114684973): beta-sarcoglycan [K12566]
Emd (114706254): emerin [K12569]
Pkp2 (114710536): plakophilin-2 [K12642]
Cav3 (114689585): caveolin-3 [K12959]
Nos1 (114699651): nitric oxide synthase, brain isoform X2 [K13240; EC 1.14.13.39]
Actn2 (114685084): alpha-actinin-2 [K21073]
Actn3 (114709152): alpha-actinin-3 [K21073]
Sspn (114708394): sarcospan isoform X1 [K22194]
Snta1 (114706518): alpha-1-syntrophin [K24063]
Sntb2 (114683427): beta-2-syntrophin [K24064]
Sntb1 (114694831): beta-1-syntrophin [K24064]
Dtna (114705682): dystrobrevin alpha isoform X3 [K26998]
Sgce (114693446): epsilon-sarcoglycan isoform X1 [K27061]
Sgcz (114695158): zeta-sarcoglycan [K27062]
